Isoleucine, leucine, valine biosynthesis in Methanohalobium evestigatum Z-7303

Genome GCF_000196655.1 (Euryarchaeota); 9 of 11 orthologous groups present.

- IlvB, Acetolactate synthase large subunit (COG0028; EC 2.2.1.6): METEV_RS03665 (WP_013194213.1, 561 aa), METEV_RS11175 (WP_013195620.1, 545 aa)
- IlvH, Acetolactate synthase small subunit (COG0440; EC 2.2.1.6): METEV_RS03670 (WP_013194214.1, 161 aa)
- IlvC, Ketol-acid reductoisomerase (COG0059; EC 1.1.1.86): METEV_RS03675 (WP_013194215.1, 330 aa)
- IlvD, Dihydroxyacid dehydratase (COG0129; EC 4.2.1.9): METEV_RS06885 (WP_013194804.1, 553 aa)
- LeuA, Isopropylmalate synthase (COG0119; EC 2.3.3.13): METEV_RS00205 (WP_157197237.1, 499 aa), METEV_RS02160 (WP_013193918.1, 394 aa), METEV_RS03660 (WP_157197279.1, 494 aa), METEV_RS03950 (WP_013194267.1, 435 aa)
- LeuC, 3-isopropylmalate dehydratase large subunit (COG0065; EC 4.2.1.33): METEV_RS06825 (WP_232216912.1, 410 aa), METEV_RS08910 (WP_013195181.1, 427 aa)
- LeuD, 3-isopropylmalate dehydratase small subunit (COG0066; EC 4.2.1.33): METEV_RS00440 (WP_013193583.1, 160 aa), METEV_RS06520 (WP_013194738.1, 164 aa)
- IlvE, Branched-chain amino acid aminotransferase (COG0115; EC 2.6.1.42): METEV_RS09455 (WP_013195281.1, 298 aa)
- AspB, Alanine aminotransferase (COG0436; EC 2.6.1.2): METEV_RS00970 (WP_013193693.1, 391 aa), METEV_RS05250 (WP_013194515.1, 380 aa), METEV_RS07920 (WP_049891284.1, 385 aa), METEV_RS08890 (WP_013195177.1, 375 aa)
Not found in this genome: IlvA (COG1171), TyrB (COG1448)
